AMP biosynthesis via salvage pathway in Desulfuribacillus stibiiarsenatis

Class: Purine metabolism. Proteins placed by automatic annotation (unreviewed entries).

Sub-pathway: AMP from ADP
Step 1 of 1: adenylate kinase (EC 2.7.4.3). Genes: adk (BHU72_14080, A0A1E5L857)
  AMP + ATP = 2 ADP [RHEA:12973]

Sub-pathway: AMP from adenine
Step 1 of 1: adenine phosphoribosyltransferase (EC 2.4.2.7). Genes: apt (BHU72_08695, A0A1E5L3D5)
  AMP + diphosphate = 5-phospho-alpha-D-ribose 1-diphosphate + adenine [RHEA:16609]
